# Histidine metabolism - Haloarcula sp. JP-L23
KEGG pathway halj00340
Organism: Haloarcula sp. JP-L23 (Prokaryotes > Archaea > Methanobacteriota > Haloarcula)
The steps and any description are KEGG's general ones. This genome's genes are matched to them by orthology.
Class: Metabolism > Amino acid metabolism

Histidine biosynthesis, PRPP => histidine (module M00026, complete in this genome)
(1) 5-Phospho-alpha-D-ribose 1-diphosphate <=> 1-(5-Phospho-D-ribosyl)-ATP. 1-(5-Phospho-D-ribosyl)-ATP + Diphosphate <=> ATP + 5-Phospho-alpha-D-ribose 1-diphosphate (R01071, EC 2.4.2.17). Catalysed by ATP phosphoribosyltransferase: G9465_02100.
(2) 1-(5-Phospho-D-ribosyl)-ATP => Phosphoribosyl-AMP. 1-(5-Phospho-D-ribosyl)-ATP + H2O <=> Phosphoribosyl-AMP + Diphosphate (R04035, EC 3.6.1.31). Catalysed by phosphoribosyl-ATP pyrophosphohydrolase: hisE (G9465_05185).
(3) Phosphoribosyl-AMP => 5-(5-Phospho-D-ribosylaminoformimino)-1-(5-phosphoribosyl)-imidazole-4-carboxamide. Phosphoribosyl-AMP + H2O <=> 5-(5-Phospho-D-ribosylaminoformimino)-1-(5-phosphoribosyl)-imidazole-4-carboxamide (R04037, EC 3.5.4.19). Catalysed by phosphoribosyl-AMP cyclohydrolase: hisI (G9465_03445).
(4) 5-(5-Phospho-D-ribosylaminoformimino)-1-(5-phosphoribosyl)-imidazole-4-carboxamide <=> N-(5'-Phospho-D-1'-ribulosylformimino)-5-amino-1-(5''-phospho-D-ribosyl)-4-imidazolecarboxamide (R04640, EC 5.3.1.16). Catalysed by phosphoribosylformimino-5-aminoimidazole carboxamide ribotide isomerase: G9465_03415.
(5) N-(5'-Phospho-D-1'-ribulosylformimino)-5-amino-1-(5''-phospho-D-ribosyl)-4-imidazolecarboxamide => D-erythro-1-(Imidazol-4-yl)glycerol 3-phosphate. N-(5'-Phospho-D-1'-ribulosylformimino)-5-amino-1-(5''-phospho-D-ribosyl)-4-imidazolecarboxamide + L-Glutamine <=> D-erythro-1-(Imidazol-4-yl)glycerol 3-phosphate + 1-(5'-Phosphoribosyl)-5-amino-4-imidazolecarboxamide + L-Glutamate (R04558, EC 4.3.2.10). Catalysed by imidazole glycerol-phosphate synthase subunit HisF: hisF (G9465_14390); imidazole glycerol-phosphate synthase subunit HisH: hisH (G9465_03655).
(6) D-erythro-1-(Imidazol-4-yl)glycerol 3-phosphate => 3-(Imidazol-4-yl)-2-oxopropyl phosphate. D-erythro-1-(Imidazol-4-yl)glycerol 3-phosphate <=> 3-(Imidazol-4-yl)-2-oxopropyl phosphate + H2O (R03457, EC 4.2.1.19). Catalysed by imidazoleglycerol-phosphate dehydratase: hisB (G9465_03400).
(7) 3-(Imidazol-4-yl)-2-oxopropyl phosphate <=> L-Histidinol phosphate. L-Histidinol phosphate + 2-Oxoglutarate <=> 3-(Imidazol-4-yl)-2-oxopropyl phosphate + L-Glutamate (R03243, EC 2.6.1.9). Catalysed by histidinol-phosphate aminotransferase: G9465_12090.
(8) L-Histidinol phosphate => L-Histidinol. L-Histidinol phosphate + H2O <=> L-Histidinol + Orthophosphate (R03013, EC 3.1.3.15). Catalysed by histidinol-phosphatase (PHP family): G9465_01760.
(9) L-Histidinol => L-Histidinal. L-Histidinol + NAD+ <=> L-Histidinal + NADH + H+ (R03012, EC 1.1.1.23). Catalysed by histidinol dehydrogenase: hisD (G9465_12945).
(10) L-Histidinal => L-Histidine. L-Histidinal + H2O + NAD+ <=> L-Histidine + NADH + H+ (R01163, EC 1.1.1.23). Catalysed by histidinol dehydrogenase: hisD.

Histidine degradation, histidine => N-formiminoglutamate => glutamate (module M00045, complete in this genome)
(1) L-Histidine => Urocanate. L-Histidine <=> Urocanate + Ammonia (R01168, EC 4.3.1.3). Catalysed by histidine ammonia-lyase: hutH (G9465_06975).
(2) Urocanate => 4-Imidazolone-5-propanoate. 4-Imidazolone-5-propanoate <=> Urocanate + H2O (R02914, EC 4.2.1.49). Catalysed by urocanate hydratase: hutU (G9465_06990).
(3) 4-Imidazolone-5-propanoate => N-Formimino-L-glutamate. 4-Imidazolone-5-propanoate + H2O <=> N-Formimino-L-glutamate (R02288, EC 3.5.2.7). Catalysed by imidazolonepropionase: G9465_06980.
(4) N-Formimino-L-glutamate => N-Formyl-L-glutamate. Reaction R02286. No gene is listed for this step.
(5) N-Formyl-L-glutamate => L-Glutamate. Reaction R00525. No gene is listed for this step.
  Alternative to steps 4-5: N-Formimino-L-glutamate => L-Glutamate. N-Formimino-L-glutamate + H2O <=> L-Glutamate + Formamide (R02285, EC 3.5.3.8). Catalysed by formiminoglutamase: hutG (G9465_06985).

Further reactions
  Imidazole-4-acetaldehyde => Imidazole-4-acetate. Imidazole-4-acetaldehyde + NAD+ + H2O <=> Imidazole-4-acetate + NADH + H+ (R04065, EC 1.2.1.3). Catalysed by aldehyde dehydrogenase (NAD+): G9465_11940, G9465_14125, G9465_21135, G9465_21600, G9465_21925, G9465_23080, G9465_23480.

Compounds on the reference map, across all species
L-Glutamate; 2-Oxoglutarate; L-Aspartate; 5-Phospho-alpha-D-ribose 1-diphosphate; L-Histidine; Carnosine; Histamine; N-Formimino-L-glutamate; Urocanate; L-Histidinol; N-Formyl-L-aspartate; N-Formyl-L-glutamate; L-Histidinol phosphate; N(pi)-Methyl-L-histidine; beta-Alanyl-N(pi)-methyl-L-histidine; 3-(Imidazol-4-yl)-2-oxopropyl phosphate; L-Histidinal; 1-(5-Phospho-D-ribosyl)-ATP; Phosphoribosyl-AMP; Imidazole-4-acetate; Imidazol-5-yl-pyruvate; N-Formimino-L-aspartate; 4-Imidazolone-5-propanoate; 1-(5-Phosphoribosyl)imidazole-4-acetate; D-erythro-1-(Imidazol-4-yl)glycerol 3-phosphate; 1-(5'-Phosphoribosyl)-5-amino-4-imidazolecarboxamide; 5-(5-Phospho-D-ribosylaminoformimino)-1-(5-phosphoribosyl)-imidazole-4-carboxamide; N-(5'-Phospho-D-1'-ribulosylformimino)-5-amino-1-(5''-phospho-D-ribosyl)-4-imidazolecarboxamide; N-Methylhistamine; Imidazole-4-acetaldehyde; (1-Ribosylimidazole)-4-acetate; 4-Imidazolone-5-acetate; 4-(beta-Acetylaminoethyl)imidazole; Hydantoin-5-propionate; Imidazole lactate; Ergothioneine; Thiourocanic acid; 4-Oxoglutaramate; Hercynine; Methylimidazole acetaldehyde; Methylimidazoleacetic acid; N-Carbamyl-L-glutamate; Isoglutamine; Formylisoglutamine; Dihydrourocanate; S-(Hercyn-2-yl)-L-cysteine S-oxide; gamma-L-Glutamyl-S-(hercyn-2-yl)-L-cysteine S-oxide

Modules complete in this genome
  Histidine biosynthesis, PRPP => histidine (M00026)
  Histidine degradation, histidine => N-formiminoglutamate => glutamate (M00045)

Related pathways
  Pentose phosphate pathway; Purine metabolism; Alanine, aspartate and glutamate metabolism
